MapMan bin: Multi-process regulation > circadian clock system > evening element regulation > Evening Complex (EC)
Species: Lotus japonicus
Database: MapMan bin assignment (MapMan store resource 543)
Identifier: 27.1.6.3
Parent bin: Multi-process regulation > circadian clock system > evening element regulation
Child terms with annotated genes: Multi-process regulation > circadian clock system > evening element regulation > Evening Complex (EC) > component LUX (1); Multi-process regulation > circadian clock system > evening element regulation > Evening Complex (EC) > component ELF3 (2); Multi-process regulation > circadian clock system > evening element regulation > Evening Complex (EC) > component ELF4 (3)

Multi-process regulation > circadian clock system > evening element regulation > Evening Complex (EC) > component LUX (1):
- lotjagi3g1v0490000

Multi-process regulation > circadian clock system > evening element regulation > Evening Complex (EC) > component ELF3 (2):
- lotjagi1g1v0365400
- lotjagi3g1v0429200

Multi-process regulation > circadian clock system > evening element regulation > Evening Complex (EC) > component ELF4 (3):
- lotjagi3g1v0415900
- lotjagi4g1v0327000
- lotjagi6g1v0226400
